Organism: Trifolium pratense
Source: MapMan bin assignment (PLAZA 5.0)

Genes assigned to this bin (1):
- TPR.G36709

MapMan bin: RNA biosynthesis > RNA polymerase II-dependent transcription > transcription initiation > TFIIh basal transcription factor complex > core module > component RAD3/XPD
Identifier: 15.3.3.5.1.1
Parent bin: RNA biosynthesis > RNA polymerase II-dependent transcription > transcription initiation > TFIIh basal transcription factor complex > core module
